A KEGG organism pathway
Organism: Thermomonas brevis (Prokaryotes > Bacteria > other Gammaproteobacteria > Thermomonas)
Projected from a reference pathway through KEGG orthologs, so not all of it need apply to this organism.

Genes:
rpoB (H9L17_12060): DNA-directed RNA polymerase subunit beta [K03043; EC 2.7.7.6]
rpoC (H9L17_12065): DNA-directed RNA polymerase subunit beta' [K03046; EC 2.7.7.6]
rpoA (H9L17_12215): DNA-directed RNA polymerase subunit alpha [K03040; EC 2.7.7.6]
rpoZ (H9L17_06310): DNA-directed RNA polymerase subunit omega [K03060; EC 2.7.7.6]

This pathway is RNA polymerase - Thermomonas brevis.
KEGG pathway tbv03020
Class: Genetic Information Processing > Transcription
